Glycine cleavage in Cloacibacillus porcorum CL-84 T

Genome GCF_001701045.1 (Synergistota); 3 of 5 orthologous groups present.

- GcvP1, Glycine cleavage system protein P (pyridoxal-binding), N-terminal domain (COG0403; EC 1.4.4.2): BED41_RS10765 (WP_066745918.1, 461 aa)
- GcvP2, Glycine cleavage system protein P (pyridoxal-binding), C-terminal domain (COG1003; EC 1.4.4.2): BED41_RS10760 (WP_066745916.1, 521 aa)
- Lpd, Dihydrolipoyl dehydrogenase (COG1249; EC 1.8.1.4): BED41_RS02590 (WP_066742747.1, 455 aa), BED41_RS03525 (WP_066743174.1, 455 aa), BED41_RS11765 (WP_229712302.1, 362 aa)
Not found in this genome: GcvT (COG0404), GcvH (COG0509)
